Organism: Lachancea quebecensis. Proteins placed by automatic annotation (unreviewed entries).

Sub-pathway: sulfite from sulfate
Step 1 of 3: sulfate adenylyltransferase (EC 2.7.7.4). Genes: MET3 (LAQU0_S17e01068g, A0A0P1KW81)
  sulfate + ATP + H(+) = adenosine 5'-phosphosulfate + diphosphate [RHEA:18133]
Step 2 of 3: adenylyl-sulfate kinase (EC 2.7.1.25). Genes: LAQU0_S01e10440g (A0A0P1KMK4)
  adenosine 5'-phosphosulfate + ATP = 3'-phosphoadenylyl sulfate + ADP + H(+) [RHEA:24152]

Pathway: hydrogen sulfide biosynthesis (sulfur metabolism) in Lachancea quebecensis.
